Lysine biosynthesis - Campylobacter cuniculorum
KEGG pathway ccun00300
Organism: Campylobacter cuniculorum (Prokaryotes > Bacteria > Campylobacterota > Campylobacter)
Projected from a reference pathway through KEGG orthologs, so not all of it need apply to this organism.
Class: Metabolism > Amino acid metabolism

[Lysine biosynthesis, succinyl-DAP pathway, aspartate => lysine (module M00016, complete in this genome)]
1. L-Aspartate => 4-Phospho-L-aspartate. ATP + L-Aspartate <=> ADP + 4-Phospho-L-aspartate (R00480, EC 2.7.2.4). Catalysed by aspartate kinase: lysC (CCUN_0878).
2. 4-Phospho-L-aspartate => L-Aspartate 4-semialdehyde. L-Aspartate 4-semialdehyde + Orthophosphate + NADP+ <=> 4-Phospho-L-aspartate + NADPH + H+ (R02291, EC 1.2.1.11). Catalysed by aspartate-semialdehyde dehydrogenase: asd (CCUN_1265).
3. L-Aspartate 4-semialdehyde => (2S,4S)-4-Hydroxy-2,3,4,5-tetrahydrodipicolinate. L-Aspartate 4-semialdehyde + Pyruvate <=> (2S,4S)-4-Hydroxy-2,3,4,5-tetrahydrodipicolinate + H2O (R10147, EC 4.3.3.7). Catalysed by 4-hydroxy-tetrahydrodipicolinate synthase: ctsP (CCUN_0064), dapA (CCUN_0803).
4. (2S,4S)-4-Hydroxy-2,3,4,5-tetrahydrodipicolinate => 2,3,4,5-Tetrahydrodipicolinate. 2,3,4,5-Tetrahydrodipicolinate + NAD+ + H2O <=> (2S,4S)-4-Hydroxy-2,3,4,5-tetrahydrodipicolinate + NADH + H+ (R04198, EC 1.17.1.8). Catalysed by 4-hydroxy-tetrahydrodipicolinate reductase: dapB (CCUN_0833). Alternatively: 2,3,4,5-Tetrahydrodipicolinate + NADP+ + H2O <=> (2S,4S)-4-Hydroxy-2,3,4,5-tetrahydrodipicolinate + NADPH + H+ (R04199, EC 1.17.1.8). Catalysed by 4-hydroxy-tetrahydrodipicolinate reductase: dapB.
5. 2,3,4,5-Tetrahydrodipicolinate => N-Succinyl-2-L-amino-6-oxoheptanedioate. Succinyl-CoA + 2,3,4,5-Tetrahydrodipicolinate + H2O <=> CoA + N-Succinyl-2-L-amino-6-oxoheptanedioate (R04365, EC 2.3.1.117). Catalysed by 2,3,4,5-tetrahydropyridine-2,6-dicarboxylate N-succinyltransferase: dapD (CCUN_1126).
6. N-Succinyl-2-L-amino-6-oxoheptanedioate <=> N-Succinyl-LL-2,6-diaminoheptanedioate. N-Succinyl-LL-2,6-diaminoheptanedioate + 2-Oxoglutarate <=> N-Succinyl-2-L-amino-6-oxoheptanedioate + L-Glutamate (R04475, EC 2.6.1.17). Catalysed by acetylornithine/N-succinyldiaminopimelate aminotransferase: argD (CCUN_1840).
7. N-Succinyl-LL-2,6-diaminoheptanedioate => LL-2,6-Diaminoheptanedioate. N-Succinyl-LL-2,6-diaminoheptanedioate + H2O <=> Succinate + LL-2,6-Diaminoheptanedioate (R02734, EC 3.5.1.18). Catalysed by succinyl-diaminopimelate desuccinylase: dapE (CCUN_1770).
8. LL-2,6-Diaminoheptanedioate <=> meso-2,6-Diaminoheptanedioate (R02735, EC 5.1.1.7). Catalysed by diaminopimelate epimerase: dapF (CCUN_0751).
9. meso-2,6-Diaminoheptanedioate => L-Lysine. meso-2,6-Diaminoheptanedioate <=> L-Lysine + CO2 (R00451, EC 4.1.1.20). Catalysed by diaminopimelate decarboxylase: lysA (CCUN_1803).

[Further reactions]
meso-2,6-Diaminoheptanedioate => UDP-N-acetylmuramoyl-L-alanyl-gamma-D-glutamyl-meso-2,6-diaminopimelate. ATP + UDP-N-acetylmuramoyl-L-alanyl-D-glutamate + meso-2,6-Diaminoheptanedioate <=> ADP + Orthophosphate + UDP-N-acetylmuramoyl-L-alanyl-gamma-D-glutamyl-meso-2,6-diaminopimelate (R02788, EC 6.3.2.13). Catalysed by UDP-N-acetylmuramoyl-L-alanyl-D-glutamate--2,6-diaminopimelate ligase: murE (CCUN_1212).
UDP-N-acetylmuramoyl-L-alanyl-gamma-D-glutamyl-meso-2,6-diaminopimelate => UDP-N-acetylmuramoyl-L-alanyl-D-glutamyl-6-carboxy-L-lysyl-D-alanyl-D-alanine. ATP + UDP-N-acetylmuramoyl-L-alanyl-gamma-D-glutamyl-meso-2,6-diaminopimelate + D-Alanyl-D-alanine <=> ADP + Orthophosphate + UDP-N-acetylmuramoyl-L-alanyl-D-glutamyl-6-carboxy-L-lysyl-D-alanyl-D-alanine (R04617, EC 6.3.2.10). Catalysed by UDP-N-acetylmuramoyl-tripeptide--D-alanyl-D-alanine ligase: murF (CCUN_0792).
L-Homoserine <=> L-Aspartate 4-semialdehyde. L-Homoserine + NAD+ <=> L-Aspartate 4-semialdehyde + NADH + H+ (R01773, EC 1.1.1.3). Catalysed by homoserine dehydrogenase: hom (CCUN_0231).
L-Homoserine <=> L-Aspartate 4-semialdehyde. L-Homoserine + NADP+ <=> L-Aspartate 4-semialdehyde + NADPH + H+ (R01775, EC 1.1.1.3). Catalysed by homoserine dehydrogenase: hom.

[Modules complete in this genome]
Lysine biosynthesis, succinyl-DAP pathway, aspartate => lysine (M00016)
